Pathway: Fatty acid biosynthesis - Acinetobacter lactucae
KEGG pathway alc00061
Organism: Acinetobacter lactucae (Prokaryotes > Bacteria > other Gammaproteobacteria > Acinetobacter)
Derived from the reference map by orthology, which does not show that the pathway is active here.
Class: Metabolism > Lipid metabolism

## Fatty acid biosynthesis, elongation (module M00083, complete in this genome)
1. Acetyl-[acyl-carrier protein] + Malonyl-[acyl-carrier protein] => Acetoacetyl-[acp]. Acetyl-[acyl-carrier protein] + Malonyl-[acyl-carrier protein] <=> Acetoacetyl-[acp] + CO2 + Acyl-carrier protein (R04355, EC 2.3.1.179, 2.3.1.41). Catalysed by 3-oxoacyl-[acyl-carrier-protein] synthase I: OTEC02_14630, OTEC02_16145; 3-oxoacyl-[acyl-carrier-protein] synthase II: OTEC02_16130.
2. Acetoacetyl-[acp] <=> (3R)-3-Hydroxybutanoyl-[acyl-carrier protein]. (3R)-3-Hydroxybutanoyl-[acyl-carrier protein] + NADP+ <=> Acetoacetyl-[acp] + NADPH + H+ (R04533, EC 1.1.1.100). Catalysed by 3-oxoacyl-[acyl-carrier protein] reductase: OTEC02_04320, OTEC02_07165, OTEC02_08185, OTEC02_11110, OTEC02_14845, OTEC02_16135.
3. (3R)-3-Hydroxybutanoyl-[acyl-carrier protein] <=> But-2-enoyl-[acyl-carrier protein]. (3R)-3-Hydroxybutanoyl-[acyl-carrier protein] <=> But-2-enoyl-[acyl-carrier protein] + H2O (R04428, EC 4.2.1.59). Catalysed by 3-hydroxyacyl-[acyl-carrier-protein] dehydratase: OTEC02_07610.
4. But-2-enoyl-[acyl-carrier protein] <=> Butyryl-[acp]. Butyryl-[acp] + NAD+ <=> But-2-enoyl-[acyl-carrier protein] + NADH + H+ (R04429, EC 1.3.1.9). Catalysed by enoyl-[acyl-carrier protein] reductase I: OTEC02_16085. Alternatively: Butyryl-[acp] + NADP+ <=> But-2-enoyl-[acyl-carrier protein] + NADPH + H+ (R04430, EC 1.3.1.10). Catalysed by enoyl-[acyl-carrier protein] reductase I: OTEC02_16085.
5. Butyryl-[acp] + Malonyl-[acyl-carrier protein] => 3-Oxohexanoyl-[acp]. Butyryl-[acp] + Malonyl-[acyl-carrier protein] <=> 3-Oxohexanoyl-[acp] + CO2 + Acyl-carrier protein (R04952, EC 2.3.1.179, 2.3.1.41). Catalysed by 3-oxoacyl-[acyl-carrier-protein] synthase I: OTEC02_14630, OTEC02_16145; 3-oxoacyl-[acyl-carrier-protein] synthase II: OTEC02_16130.
6. 3-Oxohexanoyl-[acp] <=> (3R)-3-Hydroxyhexanoyl-[acyl-carrier protein]. (3R)-3-Hydroxyhexanoyl-[acyl-carrier protein] + NADP+ <=> 3-Oxohexanoyl-[acp] + NADPH + H+ (R04953, EC 1.1.1.100). Catalysed by 3-oxoacyl-[acyl-carrier protein] reductase: OTEC02_04320, OTEC02_07165, OTEC02_08185, OTEC02_11110, OTEC02_14845, OTEC02_16135.
7. (3R)-3-Hydroxyhexanoyl-[acyl-carrier protein] <=> trans-Hex-2-enoyl-[acp]. (3R)-3-Hydroxyhexanoyl-[acyl-carrier protein] <=> trans-Hex-2-enoyl-[acp] + H2O (R04954, EC 4.2.1.59). Catalysed by 3-hydroxyacyl-[acyl-carrier-protein] dehydratase: OTEC02_07610.
8. trans-Hex-2-enoyl-[acp] <=> Hexanoyl-[acp]. Hexanoyl-[acp] + NAD+ <=> trans-Hex-2-enoyl-[acp] + NADH + H+ (R04955, EC 1.3.1.9). Catalysed by enoyl-[acyl-carrier protein] reductase I: OTEC02_16085. Alternatively: Hexanoyl-[acp] + NADP+ <=> trans-Hex-2-enoyl-[acp] + NADPH + H+ (R04956, EC 1.3.1.10). Catalysed by enoyl-[acyl-carrier protein] reductase I: OTEC02_16085.
9. Hexanoyl-[acp] + Malonyl-[acyl-carrier protein] => 3-Oxooctanoyl-[acp]. Hexanoyl-[acp] + Malonyl-[acyl-carrier protein] <=> 3-Oxooctanoyl-[acp] + CO2 + Acyl-carrier protein (R04957, EC 2.3.1.179, 2.3.1.41). Catalysed by 3-oxoacyl-[acyl-carrier-protein] synthase I: OTEC02_14630, OTEC02_16145; 3-oxoacyl-[acyl-carrier-protein] synthase II: OTEC02_16130.
10. 3-Oxooctanoyl-[acp] <=> (3R)-3-Hydroxyoctanoyl-[acyl-carrier protein]. (3R)-3-Hydroxyoctanoyl-[acyl-carrier protein] + NADP+ <=> 3-Oxooctanoyl-[acp] + NADPH + H+ (R04536, EC 1.1.1.100). Catalysed by 3-oxoacyl-[acyl-carrier protein] reductase: OTEC02_04320, OTEC02_07165, OTEC02_08185, OTEC02_11110, OTEC02_14845, OTEC02_16135.
11. (3R)-3-Hydroxyoctanoyl-[acyl-carrier protein] <=> trans-Oct-2-enoyl-[acp]. (3R)-3-Hydroxyoctanoyl-[acyl-carrier protein] <=> trans-Oct-2-enoyl-[acp] + H2O (R04537, EC 4.2.1.59). Catalysed by 3-hydroxyacyl-[acyl-carrier-protein] dehydratase: OTEC02_07610.
12. trans-Oct-2-enoyl-[acp] <=> Octanoyl-[acp]. Octanoyl-[acp] + NAD+ <=> trans-Oct-2-enoyl-[acp] + NADH + H+ (R04958, EC 1.3.1.9). Catalysed by enoyl-[acyl-carrier protein] reductase I: OTEC02_16085. Alternatively: Octanoyl-[acp] + NADP+ <=> trans-Oct-2-enoyl-[acp] + NADPH + H+ (R04959, EC 1.3.1.10). Catalysed by enoyl-[acyl-carrier protein] reductase I: OTEC02_16085.
13. Octanoyl-[acp] + Malonyl-[acyl-carrier protein] => 3-Oxodecanoyl-[acp]. Octanoyl-[acp] + Malonyl-[acyl-carrier protein] <=> 3-Oxodecanoyl-[acp] + CO2 + Acyl-carrier protein (R04960, EC 2.3.1.179, 2.3.1.41). Catalysed by 3-oxoacyl-[acyl-carrier-protein] synthase I: OTEC02_14630, OTEC02_16145; 3-oxoacyl-[acyl-carrier-protein] synthase II: OTEC02_16130.
14. 3-Oxodecanoyl-[acp] <=> (3R)-3-Hydroxydecanoyl-[acyl-carrier protein]. (3R)-3-Hydroxydecanoyl-[acyl-carrier protein] + NADP+ <=> 3-Oxodecanoyl-[acp] + NADPH (R04534, EC 1.1.1.100). Catalysed by 3-oxoacyl-[acyl-carrier protein] reductase: OTEC02_04320, OTEC02_07165, OTEC02_08185, OTEC02_11110, OTEC02_14845, OTEC02_16135.
15. (3R)-3-Hydroxydecanoyl-[acyl-carrier protein] <=> trans-Dec-2-enoyl-[acp]. (3R)-3-Hydroxydecanoyl-[acyl-carrier protein] <=> trans-Dec-2-enoyl-[acp] + H2O (R04535, EC 4.2.1.59). Catalysed by 3-hydroxyacyl-[acyl-carrier-protein] dehydratase: OTEC02_07610.
16. trans-Dec-2-enoyl-[acp] <=> Decanoyl-[acp]. Decanoyl-[acp] + NAD+ <=> trans-Dec-2-enoyl-[acp] + NADH + H+ (R04961, EC 1.3.1.9). Catalysed by enoyl-[acyl-carrier protein] reductase I: OTEC02_16085. Alternatively: Decanoyl-[acp] + NADP+ <=> trans-Dec-2-enoyl-[acp] + NADPH + H+ (R04962, EC 1.3.1.10). Catalysed by enoyl-[acyl-carrier protein] reductase I: OTEC02_16085.
17. Decanoyl-[acp] + Malonyl-[acyl-carrier protein] => 3-Oxododecanoyl-[acp]. Decanoyl-[acp] + Malonyl-[acyl-carrier protein] <=> 3-Oxododecanoyl-[acp] + CO2 + Acyl-carrier protein (R04963, EC 2.3.1.179, 2.3.1.41). Catalysed by 3-oxoacyl-[acyl-carrier-protein] synthase I: OTEC02_14630, OTEC02_16145; 3-oxoacyl-[acyl-carrier-protein] synthase II: OTEC02_16130.
18. 3-Oxododecanoyl-[acp] <=> (3R)-3-Hydroxydodecanoyl-[acyl-carrier protein]. (3R)-3-Hydroxydodecanoyl-[acyl-carrier protein] + NADP+ <=> 3-Oxododecanoyl-[acp] + NADPH + H+ (R04964, EC 1.1.1.100). Catalysed by 3-oxoacyl-[acyl-carrier protein] reductase: OTEC02_04320, OTEC02_07165, OTEC02_08185, OTEC02_11110, OTEC02_14845, OTEC02_16135.
19. (3R)-3-Hydroxydodecanoyl-[acyl-carrier protein] <=> trans-Dodec-2-enoyl-[acp]. (3R)-3-Hydroxydodecanoyl-[acyl-carrier protein] <=> trans-Dodec-2-enoyl-[acp] + H2O (R04965, EC 4.2.1.59). Catalysed by 3-hydroxyacyl-[acyl-carrier-protein] dehydratase: OTEC02_07610.
20. trans-Dodec-2-enoyl-[acp] <=> Dodecanoyl-[acyl-carrier protein]. Dodecanoyl-[acyl-carrier protein] + NAD+ <=> trans-Dodec-2-enoyl-[acp] + NADH + H+ (R04724, EC 1.3.1.9). Catalysed by enoyl-[acyl-carrier protein] reductase I: OTEC02_16085. Alternatively: Dodecanoyl-[acyl-carrier protein] + NADP+ <=> trans-Dodec-2-enoyl-[acp] + NADPH + H+ (R04725, EC 1.3.1.10). Catalysed by enoyl-[acyl-carrier protein] reductase I: OTEC02_16085.
21. Dodecanoyl-[acyl-carrier protein] + Malonyl-[acyl-carrier protein] => 3-Oxotetradecanoyl-[acp]. Dodecanoyl-[acyl-carrier protein] + Malonyl-[acyl-carrier protein] <=> 3-Oxotetradecanoyl-[acp] + CO2 + Acyl-carrier protein (R04726, EC 2.3.1.179, 2.3.1.41). Catalysed by 3-oxoacyl-[acyl-carrier-protein] synthase I: OTEC02_14630, OTEC02_16145; 3-oxoacyl-[acyl-carrier-protein] synthase II: OTEC02_16130.
22. 3-Oxotetradecanoyl-[acp] <=> (3R)-3-Hydroxytetradecanoyl-[acyl-carrier protein]. (3R)-3-Hydroxytetradecanoyl-[acyl-carrier protein] + NADP+ <=> 3-Oxotetradecanoyl-[acp] + NADPH + H+ (R04566, EC 1.1.1.100). Catalysed by 3-oxoacyl-[acyl-carrier protein] reductase: OTEC02_04320, OTEC02_07165, OTEC02_08185, OTEC02_11110, OTEC02_14845, OTEC02_16135.
23. (3R)-3-Hydroxytetradecanoyl-[acyl-carrier protein] <=> trans-Tetradec-2-enoyl-[acp]. (3R)-3-Hydroxytetradecanoyl-[acyl-carrier protein] <=> trans-Tetradec-2-enoyl-[acp] + H2O (R04568, EC 4.2.1.59). Catalysed by 3-hydroxyacyl-[acyl-carrier-protein] dehydratase: OTEC02_07610.
24. trans-Tetradec-2-enoyl-[acp] <=> Tetradecanoyl-[acp]. Tetradecanoyl-[acp] + NAD+ <=> trans-Tetradec-2-enoyl-[acp] + NADH + H+ (R04966, EC 1.3.1.9). Catalysed by enoyl-[acyl-carrier protein] reductase I: OTEC02_16085. Alternatively: Tetradecanoyl-[acp] + NADP+ <=> trans-Tetradec-2-enoyl-[acp] + NADPH + H+ (R04967, EC 1.3.1.10). Catalysed by enoyl-[acyl-carrier protein] reductase I: OTEC02_16085.
25. Tetradecanoyl-[acp] + Malonyl-[acyl-carrier protein] => 3-Oxohexadecanoyl-[acp]. Tetradecanoyl-[acp] + Malonyl-[acyl-carrier protein] <=> 3-Oxohexadecanoyl-[acp] + CO2 + Acyl-carrier protein (R04968, EC 2.3.1.179, 2.3.1.41). Catalysed by 3-oxoacyl-[acyl-carrier-protein] synthase I: OTEC02_14630, OTEC02_16145; 3-oxoacyl-[acyl-carrier-protein] synthase II: OTEC02_16130.
26. 3-Oxohexadecanoyl-[acp] <=> (3R)-3-Hydroxypalmitoyl-[acyl-carrier protein]. (3R)-3-Hydroxypalmitoyl-[acyl-carrier protein] + NADP+ <=> 3-Oxohexadecanoyl-[acp] + NADPH + H+ (R04543, EC 1.1.1.100). Catalysed by 3-oxoacyl-[acyl-carrier protein] reductase: OTEC02_04320, OTEC02_07165, OTEC02_08185, OTEC02_11110, OTEC02_14845, OTEC02_16135.
27. (3R)-3-Hydroxypalmitoyl-[acyl-carrier protein] <=> trans-Hexadec-2-enoyl-[acp]. (3R)-3-Hydroxypalmitoyl-[acyl-carrier protein] <=> trans-Hexadec-2-enoyl-[acp] + H2O (R04544, EC 4.2.1.59). Catalysed by 3-hydroxyacyl-[acyl-carrier-protein] dehydratase: OTEC02_07610.
28. trans-Hexadec-2-enoyl-[acp] <=> Hexadecanoyl-[acp]. Hexadecanoyl-[acp] + NAD+ <=> trans-Hexadec-2-enoyl-[acp] + NADH + H+ (R04969, EC 1.3.1.9). Catalysed by enoyl-[acyl-carrier protein] reductase I: OTEC02_16085. Alternatively: Hexadecanoyl-[acp] + NADP+ <=> trans-Hexadec-2-enoyl-[acp] + NADPH + H+ (R04970, EC 1.3.1.10). Catalysed by enoyl-[acyl-carrier protein] reductase I: OTEC02_16085.

## Fatty acid biosynthesis, initiation (module M00082, partly present)
1. Acetyl-CoA <=> Malonyl-CoA. ATP + Acetyl-CoA + HCO3- <=> ADP + Orthophosphate + Malonyl-CoA (R00742, EC 6.4.1.2). Catalysed by acetyl-CoA carboxylase, biotin carboxylase subunit: OTEC02_07305; acetyl-CoA carboxylase carboxyl transferase subunit alpha: OTEC02_15735; acetyl-CoA carboxylase carboxyl transferase subunit beta: OTEC02_03085; acetyl-CoA carboxylase biotin carboxyl carrier protein: OTEC02_07310; acetyl-CoA/propionyl-CoA/long-chain acyl-CoA carboxylase, biotin carboxylase, biotin carboxyl carrier protein: OTEC02_12085.
2. Malonyl-CoA => Malonyl-[acyl-carrier protein]. Malonyl-CoA + Acyl-carrier protein <=> CoA + Malonyl-[acyl-carrier protein] (R01626, EC 2.3.1.39). Catalysed by [acyl-carrier-protein] S-malonyltransferase: OTEC02_14850.
3. From the substrate of step 1: Acetyl-CoA => Acetyl-[acyl-carrier protein]. Reaction R01624. No gene is listed for this step.
4. Acetyl-[acyl-carrier protein] + Malonyl-[acyl-carrier protein] => Acetoacetyl-[acp]. Reaction R04355 (OTEC02_14630, OTEC02_16145, OTEC02_16130), as in step 1 of module M00083.

## Further reactions
Hexadecanoic acid => Palmitoyl-CoA. ATP + Hexadecanoic acid + CoA <=> AMP + Palmitoyl-CoA + Diphosphate (R01280, EC 6.2.1.3). Catalysed by long-chain-fatty-acid---CoA ligase: OTEC02_08425, OTEC02_17725.
Acyl-[acyl-carrier protein] + Malonyl-[acyl-carrier protein] => 3-Oxoacyl-[acyl-carrier protein]. Acyl-[acyl-carrier protein] + Malonyl-[acyl-carrier protein] <=> 3-Oxoacyl-[acyl-carrier protein] + CO2 + Acyl-carrier protein (R02768, EC 2.3.1.179, 2.3.1.41). Catalysed by 3-oxoacyl-[acyl-carrier-protein] synthase I: OTEC02_14630, OTEC02_16145; 3-oxoacyl-[acyl-carrier-protein] synthase II: OTEC02_16130.
3-Oxoacyl-[acyl-carrier protein] <=> (3R)-3-Hydroxyacyl-[acyl-carrier protein]. (3R)-3-Hydroxyacyl-[acyl-carrier protein] + NADP+ <=> 3-Oxoacyl-[acyl-carrier protein] + NADPH + H+ (R02767, EC 1.1.1.100). Catalysed by 3-oxoacyl-[acyl-carrier protein] reductase: OTEC02_04320, OTEC02_07165, OTEC02_08185, OTEC02_11110, OTEC02_14845, OTEC02_16135.
(3R)-3-Hydroxyacyl-[acyl-carrier protein] <=> trans-2,3-Dehydroacyl-[acyl-carrier protein]. (3R)-3-Hydroxyacyl-[acyl-carrier protein] <=> trans-2,3-Dehydroacyl-[acyl-carrier protein] + H2O (R10208, EC 4.2.1.59). Catalysed by 3-hydroxyacyl-[acyl-carrier-protein] dehydratase: OTEC02_07610.
trans-2,3-Dehydroacyl-[acyl-carrier protein] <=> Acyl-[acyl-carrier protein]. Acyl-[acyl-carrier protein] + NAD+ <=> trans-2,3-Dehydroacyl-[acyl-carrier protein] + NADH + H+ (R01403, EC 1.3.1.9). Catalysed by enoyl-[acyl-carrier protein] reductase I: OTEC02_16085.
trans-2,3-Dehydroacyl-[acyl-carrier protein] <=> Acyl-[acyl-carrier protein]. Acyl-[acyl-carrier protein] + NADP+ <=> trans-2,3-Dehydroacyl-[acyl-carrier protein] + NADPH + H+ (R01404, EC 1.3.1.10). Catalysed by enoyl-[acyl-carrier protein] reductase I: OTEC02_16085.
Hexadecanoyl-[acp] + Malonyl-[acyl-carrier protein] => 3-Oxostearoyl-[acp]. Hexadecanoyl-[acp] + Malonyl-[acyl-carrier protein] <=> 3-Oxostearoyl-[acp] + Acyl-carrier protein + CO2 (R07762, EC 2.3.1.179, 2.3.1.41). Catalysed by 3-oxoacyl-[acyl-carrier-protein] synthase I: OTEC02_14630, OTEC02_16145; 3-oxoacyl-[acyl-carrier-protein] synthase II: OTEC02_16130.
3-Oxostearoyl-[acp] <=> (3R)-3-Hydroxyoctadecanoyl-[acyl-carrier protein]. 3-Oxostearoyl-[acp] + NADPH + H+ <=> (3R)-3-Hydroxyoctadecanoyl-[acyl-carrier protein] + NADP+ (R07763, EC 1.1.1.100). Catalysed by 3-oxoacyl-[acyl-carrier protein] reductase: OTEC02_04320, OTEC02_07165, OTEC02_08185, OTEC02_11110, OTEC02_14845, OTEC02_16135.
(3R)-3-Hydroxyoctadecanoyl-[acyl-carrier protein] <=> (2E)-Octadecenoyl-[acp]. (3R)-3-Hydroxyoctadecanoyl-[acyl-carrier protein] <=> (2E)-Octadecenoyl-[acp] + H2O (R07764, EC 2.3.1.-, 4.2.1.-). Catalysed by 3-hydroxyacyl-[acyl-carrier-protein] dehydratase: OTEC02_07610.
(2E)-Octadecenoyl-[acp] <=> Octadecanoyl-[acyl-carrier protein]. (2E)-Octadecenoyl-[acp] + NADH + H+ <=> Octadecanoyl-[acyl-carrier protein] + NAD+ (R07765, EC 1.3.1.9). Catalysed by enoyl-[acyl-carrier protein] reductase I: OTEC02_16085.
Long-chain fatty acid => Long-chain acyl-CoA. ATP + Long-chain fatty acid + CoA <=> AMP + Diphosphate + Long-chain acyl-CoA (R00390, EC 6.2.1.3). Catalysed by long-chain-fatty-acid---CoA ligase: OTEC02_08425, OTEC02_17725.

## Other genes on the map
OTEC02_14840: acyl carrier protein [K02078]
OTEC02_16200: acyl carrier protein [K02078]
OTEC02_16205: acyl carrier protein [K02078]

## Modules complete in this genome
beta-Oxidation, acyl-CoA synthesis (M00086)
Fatty acid biosynthesis, elongation (M00083)
